One subsystem of Path2Models BMID000000142730, a genome-scale metabolic model of Synergistetes bacterium SGP1: 16 reactions and 16 genes.
The model assigns no subsystems; reactions are grouped by the KEGG pathway of their KEGG reaction, so a group may be only a fragment of its pathway. Arrows are two-way because the pipeline did not curate directions.

1. D-fructose-1,6-bisphosphate D-glyceraldehyde-3-phosphate-lyase (glycerone-phosphate-forming), EC 4.1.2.13
   D-fructofuranose 1,6-bisphosphate(4-) <-> D-glyceraldehyde 3-phosphate + glycerone phosphate  (intracellular)
   Genes: SY1_15090

2. ATP:D-fructose-6-phosphate 1-phosphotransferase, EC 2.7.1.11
   H(+) + D-fructofuranose 1,6-bisphosphate(4-) + ADP <-> ATP + beta-D-fructofuranose 6-phosphate(2-)  (intracellular)
   Genes: SY1_08210 or SY1_23480 or SY1_01900

3. D-Fructose-1,6-bisphosphate 1-phosphohydrolase, EC 3.1.3.11
   H2O + D-fructofuranose 1,6-bisphosphate(4-) <-> beta-D-fructofuranose 6-phosphate(2-) + phosphate  (intracellular)
   Genes: SY1_01900 or SY1_08210 or SY1_23480

4. 3-Phospho-D-glycerate:NAD+ 2-oxidoreductase, EC 1.1.1.95
   H(+) + NADH(2-) + 3-phospho-hydroxypyruvate <-> 3-phospho-D-glycerate + NAD(+)  (intracellular)
   Genes: SY1_06200

5. 2-Phospho-D-glycerate 2,3-phosphomutase, EC 5.4.2.1, 5.4.2.4
   3-phospho-D-glycerate <-> 2-phospho-D-glycerate  (intracellular)
   Genes: SY1_15330

6. 2-phospho-D-glycerate hydro-lyase (phosphoenolpyruvate-forming), EC 4.2.1.11
   H2O + phosphoenolpyruvate <-> 2-phospho-D-glycerate  (intracellular)
   Genes: SY1_07860

7. D-Glycerate:NAD+ 2-oxidoreductase, EC 1.1.1.26, 1.1.1.29, 1.1.1.79, 1.1.1.81
   H(+) + NADH(2-) + 3-hydroxypyruvate <-> D-glycerate + NAD(+)  (intracellular)
   Genes: SY1_05510

8. ATP:acetate phosphotransferase, EC 2.7.2.1, 2.7.2.15
   acetyl phosphate(2-) + ADP <-> acetate + ATP  (intracellular)
   Genes: SY1_13130

9. phosphate:oxaloacetate carboxy-lyase (adding phosphate;phosphoenolpyruvate-forming), EC 4.1.1.31
   H(+) + oxaloacetate + phosphate <-> CO(2) + H2O + phosphoenolpyruvate  (intracellular)
   Genes: SY1_02050

10. carbon-monoxide,water:ferredoxin oxidoreductase, EC 1.2.7.4
   CO(2) + reduced ferredoxin <-> oxidized ferredoxin + H2O + carbon monoxide(1+)  (intracellular)
   Genes: SY1_20970

11. carbon monoxide dehydrogenase/acetyl-CoA synthase (CODH/ACS), EC 1.2.7.4, 1.2.99.2, 2.1.1.245, 2.3.1.-, 2.3.1.169
   H(+) + acetyl-CoA(4-) + 5,6,7,8-tetrahydromethanopterin(3-) <-> CoA + 5-methyl-5,6,7,8-tetrahydromethanopterin + carbon monoxide(1+)  (intracellular)
   Genes: SY1_20970

12. pyruvate:ferredoxin 2-oxidoreductase (CoA-acetylating), EC 1.2.7.-, 1.2.7.1
   H(+) + CO(2) + reduced ferredoxin + acetyl-CoA(4-) <-> CoA + oxidized ferredoxin + pyruvate  (intracellular)
   Genes: SY1_22540 or SY1_12610

13. ATP:pyruvate,water phosphotransferase, EC 2.7.9.2
   H2O + pyruvate + ATP <-> 2 H(+) + AMP + phosphoenolpyruvate + phosphate  (intracellular)
   Genes: SY1_21020

14. 5,10-Methylenetetrahydrofolate:glycine hydroxymethyltransferase, EC 2.1.2.1
   (6R)-5,10-methylenetetrahydrofolate + H2O + glycine <-> L-serine + (6S)-5,6,7,8-tetrahydrofolate  (intracellular)
   Genes: SY1_01910 or SY1_16250

15. 5,10-methylenetetrahydromethanopterin:glycine hydroxymethyltransferase, EC 2.1.2.-, 2.1.2.1
   H2O + glycine + 5,10-methylenetetrahydromethanopterin(3-) <-> L-serine + 5,6,7,8-tetrahydromethanopterin(3-)  (intracellular)
   Genes: SY1_01910 or SY1_16250

16. L-Serine:glyoxylate aminotransferase, EC 2.6.1.45
   L-serine + glyoxylate <-> glycine + 3-hydroxypyruvate  (intracellular)
   Genes: SY1_01910 or SY1_16250

Genes: SY1_15090, SY1_07860, SY1_15330, SY1_08210, SY1_23480, SY1_01900, SY1_06200, SY1_01910, SY1_16250, SY1_05510, SY1_13130, SY1_20970, SY1_22540, SY1_12610, SY1_02050, SY1_21020

Subsystem: Methane metabolism